L-phenylalanine degradation in Erithacus rubecula

Class: Amino-acid degradation. Proteins placed by automatic annotation (unreviewed entries).

Sub-pathway: acetoacetate and fumarate from L-phenylalanine
Step 1 of 6: phenylalanine 4-monooxygenase (EC 1.14.16.1). Genes: Pah (ERIRUB_R12637, A0A7K7GBH9)
  (6R)-L-erythro-5,6,7,8-tetrahydrobiopterin + L-phenylalanine + O2 = (4aS,6R)-4a-hydroxy-L-erythro-5,6,7,8-tetrahydrobiopterin + L-tyrosine [RHEA:20273]
Step 2 of 6: tyrosine transaminase (EC 2.6.1.5); aromatic-amino-acid transaminase (EC 2.6.1.57). Genes: Tat (ERIRUB_R03819, A0A7K7GZ17)
  L-tyrosine + 2-oxoglutarate = 3-(4-hydroxyphenyl)pyruvate + L-glutamate [RHEA:15093]
Step 4 of 6: homogentisate 1,2-dioxygenase (EC 1.13.11.5). Genes: Hgd (ERIRUB_R12741, A0A7K7GPQ9)
  homogentisate + O2 = 4-maleylacetoacetate + H(+) [RHEA:15449]
Step 5 of 6: maleylacetoacetate isomerase (EC 5.2.1.2); glutathione transferase (EC 2.5.1.18). Genes: Gstz1 (ERIRUB_R08779, A0A7K7GAU8)
  4-maleylacetoacetate = 4-fumarylacetoacetate [RHEA:14817]
  RX + glutathione = an S-substituted glutathione + a halide anion + H(+) [RHEA:16437]
Step 6 of 6: fumarylacetoacetase (EC 3.7.1.2). Genes: Fah (ERIRUB_R07171, A0A7K7GIT8)
  4-fumarylacetoacetate + H2O = acetoacetate + fumarate + H(+) [RHEA:10244]
